Organism: Mycolicibacterium grossiae. Proteins placed by automatic annotation (unreviewed entries).

Other members. Genes: BEL07_21995 (A0A1E8PZB7), BEL07_11585 (A0A1E8Q4Z0)

Pathway: phospholipid metabolism (lipid metabolism) in Mycolicibacterium grossiae.
